Entner-Doudoroff pathway in Buttiauxella warmboldiae

Class: Carbohydrate metabolism. Proteins placed by automatic annotation (unreviewed entries).

Member: phosphogluconate dehydratase (EC 4.2.1.12). Genes: edd (EHN07_16505, A0A3N5D810)
  6-phospho-D-gluconate = 2-dehydro-3-deoxy-6-phospho-D-gluconate + H2O [RHEA:17277]
